A KEGG organism pathway
Organism: Pan troglodytes (chimpanzee) (Eukaryotes > Animals > Mammals > Primates)
Projected from a reference pathway through KEGG orthologs, so not all of it need apply to this organism.

## Interactions and regulation (reference wiring, genes placed by orthology)
- PTCH1 inhibits SMO.
- SMURF2/SMURF1 activates PTCH1.
- STK36 inhibits SUFU.
- GRK4/GRK5/GRK6 activates SMO by phosphorylation.
- PRKACA group (PRKACA, PRKY, PRKACB, PRKACG, PRKX) activates SMO by phosphorylation.
- CSNK1A1 group (CSNK1A1, CSNK1A1L, CSNK1G1, CSNK1G2, CSNK1G3, CSNK1E, 129137198 [CSNK1A]) activates SMO by phosphorylation.

## Genes
- GSK3B (100616510): glycogen synthase kinase-3 beta isoform X1 [K03083; EC 2.7.11.26]
- SKP1 (462063): S-phase kinase-associated protein 1 [K03094]
- 463446: S-phase kinase-associated protein 1-like [K03094]
- 741033: S-phase kinase-associated protein 1-like [K03094]
- 750875: S-phase kinase-associated protein 1-like; K03094 S-phase kinase-associated protein 1 [K03094]
- CUL1 (463821): cullin-1 [K03347]
- BTRC (450685): F-box/WD repeat-containing protein 1A isoform X1 [K03362]
- FBXW11 (462263): F-box/WD repeat-containing protein 11 isoform X9 [K03362]
- RBX1 (458860): E3 ubiquitin-protein ligase RBX1 [K03868; EC 2.3.2.32]
- CUL3 (744812): cullin-3 isoform X2 [K03869]
- PRKACA (107966260): cAMP-dependent protein kinase catalytic subunit alpha isoform X1 [K04345; EC 2.7.11.11]
- PRKY (449495): protein kinase, X-linked [K04345; EC 2.7.11.11]
- PRKACA (455776): protein kinase, cAMP-dependent, catalytic, alpha [K04345; EC 2.7.11.11]
- PRKACB (469367): cAMP-dependent protein kinase catalytic subunit beta isoform X11 [K04345; EC 2.7.11.11]
- PRKACG (472944): cAMP-dependent protein kinase catalytic subunit gamma [K04345; EC 2.7.11.11]
- PRKX (751063): cAMP-dependent protein kinase catalytic subunit PRKX-like; K04345 protein kinase A [K04345; EC 2.7.11.11]
- BMP4 (107968170): bone morphogenetic protein 4 isoform X1 [K04662]
- SMURF2 (454761): E3 ubiquitin-protein ligase SMURF2 isoform X1 [K04678; EC 2.3.2.26]
- SMURF1 (472670): E3 ubiquitin-protein ligase SMURF1 isoform X2 [K04678; EC 2.3.2.26]
- PTCH1 (465254): protein patched homolog 1 isoform X1 [K06225]
- SMO (463718): smoothened homolog isoform X1 [K06226]
- STK36 (459948): serine/threonine-protein kinase 36 isoform X1 [K06228; EC 2.7.11.1]
- SUFU (450699): suppressor of fused homolog isoform X7 [K06229]
- GRK4 (461082): G protein-coupled receptor kinase 4 isoform X10 [K08291; EC 2.7.11.16]
- GRK5 (466217): G protein-coupled receptor kinase 5 isoform X1 [K08291; EC 2.7.11.16]
- GRK6 (471760): G protein-coupled receptor kinase 6 isoform X3 [K08291; EC 2.7.11.16]
- 129137198: LOW QUALITY PROTEIN: casein kinase I-like [K08957; EC 2.7.11.1]
- CSNK1A1 (462182): casein kinase I isoform X4 [K08957; EC 2.7.11.1]
- CSNK1A1L (467264): casein kinase I [K08957; EC 2.7.11.1]
- CSNK1G1 (453504): casein kinase I isoform gamma-1 [K08958; EC 2.7.11.1]
- CSNK1G2 (455559): casein kinase I isoform X1 [K08958; EC 2.7.11.1]
- CSNK1G3 (462027): casein kinase I isoform X1 [K08958; EC 2.7.11.1]
- CSNK1E (458829): casein kinase I isoform X1 [K08960; EC 2.7.11.1]
- EN2 (742707): LOW QUALITY PROTEIN: homeobox protein engrailed-2 [K09319]
- EN1 (749965): homeobox protein engrailed-1 [K09319]
- SPOP (455106): speckle-type POZ protein [K10523]
- SPOPL (460095): speckle-type POZ protein-like isoform X1 [K10523]
- HHAT (469670): protein-cysteine N-palmitoyltransferase HHAT isoform X1 [K24678; EC 2.3.1.-]
- DISP1 (457761): protein dispatched homolog 1 isoform X1 [K24680]

This pathway is Hedgehog signaling pathway - fly - Pan troglodytes (chimpanzee).
KEGG pathway ptr04341
Class: Environmental Information Processing > Signal transduction

Hedgehog (Hh) signaling plays essential roles in embryonic development and adult tissue homeostasis. It is first elucidated by genetic studies in Drosophila and the core of the Hh signaling pathway is conserved in evolution. The Hh signaling components include an important complex composed of Cos2, Fu, SuFu and Ci. In the absence of Hh, Ptc inhibits Smo and the complex promotes the formation of the Ci's repressor form CiR. In the presentation of Hh, binding Hh to Ptc relieves Smo repression, which results in Ci's activation and then the increased transcription of Hh target genes in the nucleus.
